Organism: [Bacteroides] pectinophilus ATCC 43243. Proteins placed by automatic annotation (unreviewed entries).

Sub-pathway: prephenate from chorismate
Step 1 of 1: chorismate mutase (EC 5.4.99.5); prephenate dehydratase (EC 4.2.1.51). Genes: BACPEC_02152 (B7ASU4)
  chorismate = prephenate [RHEA:13897]
  prephenate + H(+) = 3-phenylpyruvate + CO2 + H2O [RHEA:21648]

Pathway: prephenate biosynthesis (metabolic intermediate biosynthesis) in [Bacteroides] pectinophilus ATCC 43243.
